Corynebacterium-Pseudopelargi (paromita98/RECONSTRUCTION-OF-GENOME-SCALE-METABOLIC-MODEL): L-alanine degradation II (to D-lactate)
Organism: Corynebacterium pseudopelargi
3 reactions and 2 genes.

reaction | equation | compartment | EC | gene rule | PMID
rxn00500_c0: (R)-Lactate:NAD+ oxidoreductase | NAD + D-Lactate ⇌ H+ + Pyruvate + NADH | cytosol | 1.1.1.28 | - | -
rxn00191_c0: L-Alanine:2-oxoglutarate aminotransferase | 2-Oxoglutarate + L-Alanine ⇌ Pyruvate + L-Glutamate | cytosol | 2.6.1.2 | NZ_CP033898_1_229933_228731 | -
rxn00182_c0: L-Glutamate:NAD+ oxidoreductase (deaminating) | H2O + NAD + L-Glutamate ⇌ H+ + NH3 + NADH + 2-Oxoglutarate | cytosol | 1.4.1.3 | NZ_CP033898_1_875746_877068 | -